A KEGG organism pathway
Organism: Allobrachymonas wangyanguii (Prokaryotes > Bacteria > Betaproteobacteria > Allobrachymonas)
The steps and any description are KEGG's general ones. This genome's genes are matched to them by orthology.
Only part of this genome's gene assignments is listed here.

Reaction sequence 1 (genes listed for only part of it)
Step 1: Acetyl-[acyl-carrier protein] + Malonyl-[acyl-carrier protein] => Acetoacetyl-[acp]. Acetyl-[acyl-carrier protein] + Malonyl-[acyl-carrier protein] <=> Acetoacetyl-[acp] + CO2 + Acyl-carrier protein (R04355, EC 2.3.1.179). Catalysed by 3-oxoacyl-[acyl-carrier-protein] synthase II: fabF (ACI3EV_04585).
Step 2: Acetoacetyl-[acp] <=> (3R)-3-Hydroxybutanoyl-[acyl-carrier protein]. Reaction R04533.
Step 3: (3R)-3-Hydroxybutanoyl-[acyl-carrier protein] <=> But-2-enoyl-[acyl-carrier protein]. Reaction R04428.
Step 4: But-2-enoyl-[acyl-carrier protein] <=> Butyryl-[acp]. Butyryl-[acp] + NAD+ <=> But-2-enoyl-[acyl-carrier protein] + NADH + H+ (R04429, EC 1.3.1.9). Catalysed by enoyl-[acyl-carrier protein] reductase I: fabI (ACI3EV_01110), fabI (ACI3EV_05505). Alternatively: Butyryl-[acp] + NADP+ <=> But-2-enoyl-[acyl-carrier protein] + NADPH + H+ (R04430, EC 1.3.1.10). Catalysed by enoyl-[acyl-carrier protein] reductase I: fabI.
Step 5: Butyryl-[acp] + Malonyl-[acyl-carrier protein] => 3-Oxohexanoyl-[acp]. Butyryl-[acp] + Malonyl-[acyl-carrier protein] <=> 3-Oxohexanoyl-[acp] + CO2 + Acyl-carrier protein (R04952, EC 2.3.1.179). Catalysed by 3-oxoacyl-[acyl-carrier-protein] synthase II: fabF.
Step 6: 3-Oxohexanoyl-[acp] <=> (3R)-3-Hydroxyhexanoyl-[acyl-carrier protein]. Reaction R04953.
Step 7: (3R)-3-Hydroxyhexanoyl-[acyl-carrier protein] <=> trans-Hex-2-enoyl-[acp]. Reaction R04954.
Step 8: trans-Hex-2-enoyl-[acp] <=> Hexanoyl-[acp]. Hexanoyl-[acp] + NAD+ <=> trans-Hex-2-enoyl-[acp] + NADH + H+ (R04955, EC 1.3.1.9). Catalysed by enoyl-[acyl-carrier protein] reductase I: fabI. Alternatively: Hexanoyl-[acp] + NADP+ <=> trans-Hex-2-enoyl-[acp] + NADPH + H+ (R04956, EC 1.3.1.10). Catalysed by enoyl-[acyl-carrier protein] reductase I: fabI.
Step 9: Hexanoyl-[acp] + Malonyl-[acyl-carrier protein] => 3-Oxooctanoyl-[acp]. Hexanoyl-[acp] + Malonyl-[acyl-carrier protein] <=> 3-Oxooctanoyl-[acp] + CO2 + Acyl-carrier protein (R04957, EC 2.3.1.179). Catalysed by 3-oxoacyl-[acyl-carrier-protein] synthase II: fabF.
Step 10: 3-Oxooctanoyl-[acp] <=> (3R)-3-Hydroxyoctanoyl-[acyl-carrier protein]. Reaction R04536.
Step 11: (3R)-3-Hydroxyoctanoyl-[acyl-carrier protein] <=> trans-Oct-2-enoyl-[acp]. Reaction R04537.
Step 12: trans-Oct-2-enoyl-[acp] <=> Octanoyl-[acp]. Octanoyl-[acp] + NAD+ <=> trans-Oct-2-enoyl-[acp] + NADH + H+ (R04958, EC 1.3.1.9). Catalysed by enoyl-[acyl-carrier protein] reductase I: fabI. Alternatively: Octanoyl-[acp] + NADP+ <=> trans-Oct-2-enoyl-[acp] + NADPH + H+ (R04959, EC 1.3.1.10). Catalysed by enoyl-[acyl-carrier protein] reductase I: fabI.
Step 13: Octanoyl-[acp] + Malonyl-[acyl-carrier protein] => 3-Oxodecanoyl-[acp]. Octanoyl-[acp] + Malonyl-[acyl-carrier protein] <=> 3-Oxodecanoyl-[acp] + CO2 + Acyl-carrier protein (R04960, EC 2.3.1.179). Catalysed by 3-oxoacyl-[acyl-carrier-protein] synthase II: fabF.
Step 14: 3-Oxodecanoyl-[acp] <=> (3R)-3-Hydroxydecanoyl-[acyl-carrier protein]. Reaction R04534.
Step 15: (3R)-3-Hydroxydecanoyl-[acyl-carrier protein] <=> trans-Dec-2-enoyl-[acp]. Reaction R04535.
Step 16: trans-Dec-2-enoyl-[acp] <=> Decanoyl-[acp]. Decanoyl-[acp] + NAD+ <=> trans-Dec-2-enoyl-[acp] + NADH + H+ (R04961, EC 1.3.1.9). Catalysed by enoyl-[acyl-carrier protein] reductase I: fabI. Alternatively: Decanoyl-[acp] + NADP+ <=> trans-Dec-2-enoyl-[acp] + NADPH + H+ (R04962, EC 1.3.1.10). Catalysed by enoyl-[acyl-carrier protein] reductase I: fabI.
Step 17: Decanoyl-[acp] + Malonyl-[acyl-carrier protein] => 3-Oxododecanoyl-[acp]. Decanoyl-[acp] + Malonyl-[acyl-carrier protein] <=> 3-Oxododecanoyl-[acp] + CO2 + Acyl-carrier protein (R04963, EC 2.3.1.179). Catalysed by 3-oxoacyl-[acyl-carrier-protein] synthase II: fabF.
Step 18: 3-Oxododecanoyl-[acp] <=> (3R)-3-Hydroxydodecanoyl-[acyl-carrier protein]. Reaction R04964.
Step 19: (3R)-3-Hydroxydodecanoyl-[acyl-carrier protein] <=> trans-Dodec-2-enoyl-[acp]. Reaction R04965.
Step 20: trans-Dodec-2-enoyl-[acp] <=> Dodecanoyl-[acyl-carrier protein]. Dodecanoyl-[acyl-carrier protein] + NAD+ <=> trans-Dodec-2-enoyl-[acp] + NADH + H+ (R04724, EC 1.3.1.9). Catalysed by enoyl-[acyl-carrier protein] reductase I: fabI. Alternatively: Dodecanoyl-[acyl-carrier protein] + NADP+ <=> trans-Dodec-2-enoyl-[acp] + NADPH + H+ (R04725, EC 1.3.1.10). Catalysed by enoyl-[acyl-carrier protein] reductase I: fabI.
Step 21: Dodecanoyl-[acyl-carrier protein] + Malonyl-[acyl-carrier protein] => 3-Oxotetradecanoyl-[acp]. Dodecanoyl-[acyl-carrier protein] + Malonyl-[acyl-carrier protein] <=> 3-Oxotetradecanoyl-[acp] + CO2 + Acyl-carrier protein (R04726, EC 2.3.1.179). Catalysed by 3-oxoacyl-[acyl-carrier-protein] synthase II: fabF.
Step 22: 3-Oxotetradecanoyl-[acp] <=> (3R)-3-Hydroxytetradecanoyl-[acyl-carrier protein]. Reaction R04566.
Step 23: (3R)-3-Hydroxytetradecanoyl-[acyl-carrier protein] <=> trans-Tetradec-2-enoyl-[acp]. Reaction R04568.
Step 24: trans-Tetradec-2-enoyl-[acp] <=> Tetradecanoyl-[acp]. Tetradecanoyl-[acp] + NAD+ <=> trans-Tetradec-2-enoyl-[acp] + NADH + H+ (R04966, EC 1.3.1.9). Catalysed by enoyl-[acyl-carrier protein] reductase I: fabI. Alternatively: Tetradecanoyl-[acp] + NADP+ <=> trans-Tetradec-2-enoyl-[acp] + NADPH + H+ (R04967, EC 1.3.1.10). Catalysed by enoyl-[acyl-carrier protein] reductase I: fabI.
Step 25: Tetradecanoyl-[acp] + Malonyl-[acyl-carrier protein] => 3-Oxohexadecanoyl-[acp]. Tetradecanoyl-[acp] + Malonyl-[acyl-carrier protein] <=> 3-Oxohexadecanoyl-[acp] + CO2 + Acyl-carrier protein (R04968, EC 2.3.1.179). Catalysed by 3-oxoacyl-[acyl-carrier-protein] synthase II: fabF.
Step 26: 3-Oxohexadecanoyl-[acp] <=> (3R)-3-Hydroxypalmitoyl-[acyl-carrier protein]. Reaction R04543.
Step 27: (3R)-3-Hydroxypalmitoyl-[acyl-carrier protein] <=> trans-Hexadec-2-enoyl-[acp]. Reaction R04544.
Step 28: trans-Hexadec-2-enoyl-[acp] <=> Hexadecanoyl-[acp]. Hexadecanoyl-[acp] + NAD+ <=> trans-Hexadec-2-enoyl-[acp] + NADH + H+ (R04969, EC 1.3.1.9). Catalysed by enoyl-[acyl-carrier protein] reductase I: fabI. Alternatively: Hexadecanoyl-[acp] + NADP+ <=> trans-Hexadec-2-enoyl-[acp] + NADPH + H+ (R04970, EC 1.3.1.10). Catalysed by enoyl-[acyl-carrier protein] reductase I: fabI.

Further reactions
  Acetyl-CoA <=> Malonyl-CoA. ATP + Acetyl-CoA + HCO3- <=> ADP + Orthophosphate + Malonyl-CoA (R00742, EC 6.4.1.2). Catalysed by acetyl-CoA carboxylase, biotin carboxylase subunit: accC (ACI3EV_10230); acetyl-CoA carboxylase carboxyl transferase subunit beta: accD (ACI3EV_09615); acetyl-CoA carboxylase biotin carboxyl carrier protein: accB (ACI3EV_10225).
  Acyl-[acyl-carrier protein] + Malonyl-[acyl-carrier protein] => 3-Oxoacyl-[acyl-carrier protein]. Acyl-[acyl-carrier protein] + Malonyl-[acyl-carrier protein] <=> 3-Oxoacyl-[acyl-carrier protein] + CO2 + Acyl-carrier protein (R02768, EC 2.3.1.179). Catalysed by 3-oxoacyl-[acyl-carrier-protein] synthase II: fabF.
  trans-2,3-Dehydroacyl-[acyl-carrier protein] <=> Acyl-[acyl-carrier protein]. Acyl-[acyl-carrier protein] + NAD+ <=> trans-2,3-Dehydroacyl-[acyl-carrier protein] + NADH + H+ (R01403, EC 1.3.1.9). Catalysed by enoyl-[acyl-carrier protein] reductase I: fabI.
  trans-2,3-Dehydroacyl-[acyl-carrier protein] <=> Acyl-[acyl-carrier protein]. Acyl-[acyl-carrier protein] + NADP+ <=> trans-2,3-Dehydroacyl-[acyl-carrier protein] + NADPH + H+ (R01404, EC 1.3.1.10). Catalysed by enoyl-[acyl-carrier protein] reductase I: fabI.
  Hexadecanoyl-[acp] + Malonyl-[acyl-carrier protein] => 3-Oxostearoyl-[acp]. Hexadecanoyl-[acp] + Malonyl-[acyl-carrier protein] <=> 3-Oxostearoyl-[acp] + Acyl-carrier protein + CO2 (R07762, EC 2.3.1.179). Catalysed by 3-oxoacyl-[acyl-carrier-protein] synthase II: fabF.
  (2E)-Octadecenoyl-[acp] <=> Octadecanoyl-[acyl-carrier protein]. (2E)-Octadecenoyl-[acp] + NADH + H+ <=> Octadecanoyl-[acyl-carrier protein] + NAD+ (R07765, EC 1.3.1.9). Catalysed by enoyl-[acyl-carrier protein] reductase I: fabI.

This pathway is Fatty acid biosynthesis - Allobrachymonas wangyanguii.
KEGG pathway bwn00061
Class: Metabolism > Lipid metabolism

Modules complete in this genome
  Fatty acid biosynthesis, elongation (M00083)
